One subsystem of AGORA2 Clostridium scindens ATCC 35704, a genome-scale metabolic model of Clostridium scindens ATCC 35704, version 2.01: 7 reactions and 11 genes.

reaction | equation | compartment | EC | gene rule | PMID
D-Fructose 1-Phosphate D-Glyceraldehyde-3-Phosphate-Lyase | D-Fructose 1-phosphate <-> Dihydroxyacetone phosphate + D-Glyceraldehyde | cytosol | 4.1.2.13 | (411468.9.peg.2484 and 411468.9.peg.2489 and 411468.9.peg.2492) or 411468.9.peg.3210 | -
L-fucose isomerase | L-fucose <-> L-fuculose | cytosol | 5.3.1.25 | 411468.9.peg.166 | -
Hexokinase (D-Mannose:ATP) | ATP + D-Mannose -> ADP + H+ + D-Mannose 6-phosphate | cytosol | 2.7.1.1, 2.7.1.7 | - | -
Mannose-6-Phosphate Isomerase | D-Mannose 6-phosphate <-> D-Fructose 6-phosphate | cytosol | 5.3.1.8 | - | -
rhamnulokinase | ATP + L-Rhamnulose -> ADP + H+ + L-Rhamnulose 1-phosphate | cytosol | 2.7.1.5 | 411468.9.peg.1493 or 411468.9.peg.2572 | -
D-Sorbitol Dehydrogenase (D-Fructose Producing) | NAD+ + D-glucitol -> D-Fructose + H+ + NADH | cytosol | 1.1.1.14, 1.1.1.15 | 411468.9.peg.1479 or 411468.9.peg.1487 or 411468.9.peg.2556 or 411468.9.peg.3495 | -
Hexokinase (D-Fructose:ATP) | ATP + D-Fructose -> ADP + D-Fructose 6-phosphate + H+ | cytosol | 2.7.1.1, 2.7.1.4 | - | -

Genes: 411468.9.peg.2484, 411468.9.peg.2489, 411468.9.peg.2492, 411468.9.peg.3210, 411468.9.peg.166, 411468.9.peg.1493, 411468.9.peg.2572, 411468.9.peg.1479, 411468.9.peg.1487, 411468.9.peg.2556, 411468.9.peg.3495

Subsystem: Fructose and mannose metabolism